GMP biosynthesis in Sordaria macrospora k-hell

Class: Purine metabolism. Proteins placed by automatic annotation (unreviewed entries).

Sub-pathway: GMP from XMP (L-Gln route)
Step 1 of 1: GMP synthase (glutamine-hydrolyzing) (EC 6.3.5.2). Genes: SMAC_09163 (F7WBE1)
  XMP + L-glutamine + ATP + H2O = GMP + L-glutamate + AMP + diphosphate + 2 H(+) [RHEA:11680]
